Fatty acid beta-oxidation in Rhodomicrobium vannielii ATCC 17100

Class: Lipid metabolism. Proteins placed by automatic annotation (unreviewed entries).

Member: long-chain-acyl-CoA dehydrogenase (EC 1.3.8.8); medium-chain acyl-CoA dehydrogenase (EC 1.3.8.7). Genes: Rvan_0848 (E3I1B1)
  a long-chain 2,3-saturated fatty acyl-CoA + oxidized [electron-transfer flavoprotein] + H(+) = a long-chain (2E)-enoyl-CoA + reduced [electron-transfer flavoprotein] [RHEA:17721]
  a medium-chain 2,3-saturated fatty acyl-CoA + oxidized [electron-transfer flavoprotein] + H(+) = a medium-chain (2E)-enoyl-CoA + reduced [electron-transfer flavoprotein] [RHEA:14477]
Member: 3-hydroxyacyl-CoA dehydrogenase (EC 1.1.1.35). Genes: Rvan_2899 (E3HZ58), Rvan_0558 (E3HZ93), Rvan_0849 (E3I1B2)
  a (3S)-3-hydroxyacyl-CoA + NAD(+) = a 3-oxoacyl-CoA + NADH + H(+) [RHEA:22432]
